Pathway: Sulfur relay system - Sporanaerobacter sp. UW_FK_SPOR1_1
KEGG pathway spok04122
Organism: Sporanaerobacter sp. UW_FK_SPOR1_1 (Prokaryotes > Bacteria > other Bacillota > Sporanaerobacter)
Genes are placed on KEGG's reference pathway by orthology. The organism may not use every step.
Only part of this genome's gene assignments is listed here.
Class: Genetic Information Processing > Folding, sorting and degradation

Ubiquitin and ubiquitin-like proteins (Ubls) are signalling messengers that control many cellular functions, such as cell proliferation, apoptosis, and DNA repair. It is suggested that Ub-protein modification evolved from prokaryotic sulfurtransfer systems. Molybdenum cofactor (Moco) and thiamin are sulfur-containing cofactors whose biosynthesis includes a key sulfur transfer step that uses unique sulfur carrier proteins, MoaD and ThiS. Ubiquitin, MoaD, and ThiS are all structurally related proteins whose C-termini are activated through adenylation by homologous E1-like enzymes. s2T biosynthesis may share similar chemistry with Moco and thiamin synthesis. In Saccharomyces cerevisiae, Urm1 and Uba4 function as part of a ubl protein conjugation system, though they have sequence homology to bacterial sulfur-transfer enzymes and the ability to function in sulfur transfer.

## Genes
* mnmA (ACFWUA_07685): tRNA-uridine 2-sulfurtransferase [K00566; EC 2.8.1.13]
